Organism: Zemynaea arenosa. Proteins placed by automatic annotation (unreviewed entries).

Sub-pathway: spermidine from putrescine
Step 1 of 1: spermidine synthase (EC 2.5.1.16). Genes: speE (E4L96_17540, A0A4Y9S5G0)
  S-adenosyl 3-(methylsulfanyl)propylamine + putrescine = S-methyl-5'-thioadenosine + spermidine + H(+) [RHEA:12721]

Pathway: spermidine biosynthesis (amine and polyamine biosynthesis) in Zemynaea arenosa.
